Organism: Salvia bowleyana
Source: MapMan bin assignment (PLAZA 5.0)

Genes assigned to this bin (5):
SalBow1G2594, SalBow1G3606, SalBow4G3091, SalBow5G1285, SalBow7G2395

MapMan bin: Protein modification > phosphorylation > TKL protein kinase superfamily > receptor-like protein kinase (RLCK-XII)
Identifier: 18.4.1.42
Parent bin: Protein modification > phosphorylation > TKL protein kinase superfamily
